A KEGG organism pathway
Organism: Mycoplasmoides gallisepticum CA06_2006.052-5-2P (Prokaryotes > Bacteria > Mycoplasmatota > Mycoplasmoides)
Projected from a reference pathway through KEGG orthologs, so not all of it need apply to this organism.

Reactions:
Dephospho-CoA => CoA. ATP + Dephospho-CoA <=> ADP + CoA (R00130, EC 2.7.1.24). Catalysed by dephospho-CoA kinase: coaE (HFMG06CAA_1939).
3-Aminopropanal => beta-Alanine. 3-Aminopropanal + NAD+ + H2O <=> beta-Alanine + NADH + H+ (R00904, EC 1.2.1.3). Catalysed by aldehyde dehydrogenase (NAD+): HFMG06CAA_5396, HFMG06CAA_5559.
CoA + Apo-[acyl-carrier protein] => Acyl-carrier protein + Adenosine 3',5'-bisphosphate. CoA + Apo-[acyl-carrier protein] <=> Adenosine 3',5'-bisphosphate + Acyl-carrier protein (R01625, EC 2.7.8.7). Catalysed by holo-[acyl-carrier protein] synthase: acpS (HFMG06CAA_3174).

The pathway described above: Pantothenate and CoA biosynthesis - Mycoplasmoides gallisepticum CA06_2006.052-5-2P
KEGG pathway mgac00770
Class: Metabolism > Metabolism of cofactors and vitamins
